A KEGG organism pathway
Organism: Capra hircus (goat) (Eukaryotes > Animals > Mammals > Artiodactyla)
The steps and any description are KEGG's general ones. This genome's genes are matched to them by orthology.

Interactions and regulation (reference wiring, genes placed by orthology)
  LYN phosphorylates CD79A, CD79B, BTK, SYK and CD19.
  LYN activates DAPP1 by phosphorylation.
  LYN activates BANK1.
  SYK phosphorylates BLNK and PLCG2.
  SYK activates PIK3AP1 by phosphorylation.
  BLNK binds BTK and GRB2.
  BTK phosphorylates PLCG2.
  PLCG2 binds BLNK.
  PLCG2 is linked to RASGRP3 and PRKCB via Diacylglycerol.
  PLCG2 activates D-myo-Inositol 1,4,5-trisphosphate.
  PRKCB activates CARD11 by phosphorylation.
  RASGRP3 activates HRAS/KRAS/NRAS.
  HRAS/KRAS/NRAS acts indirectly on FOS/JUN.
  HRAS/KRAS/NRAS activates RAF1.
  RAF1 activates MAP2K1/MAP2K2 by phosphorylation.
  MAP2K1/MAP2K2 activates MAPK1/MAPK3 by phosphorylation.
  MAPK1/MAPK3 activates FOS/JUN by phosphorylation.
  GRB2 binds SOS2/SOS1.
  SOS2/SOS1 activates RASGRP3.
  PIK3AP1 binds PIK3CA group (PIK3CA, PIK3CD, PIK3CB, PIK3R2, PIK3R3, PIK3R1).
  PIK3CA group is linked to AKT1/AKT3/AKT2 via Phosphatidylinositol-3,4,5-trisphosphate.
  AKT1/AKT3/AKT2 inhibits GSK3B by phosphorylation.
  AKT1/AKT3/AKT2 phosphorylates the complex of IKBKB + IKBKG + CHUK.
  DAPP1 activates RAC1/RAC2/RAC3.
  BANK1 binds PLCG2.
  CD19 activates PIK3CA group and VAV2/VAV1/VAV3.
  PTPN6 binds 102171241 [LILR], CD22 and CD72.
  PTPN6 inhibits BTK and SYK by dephosphorylation.
  BLK binds BANK1.
  BLK activates PLCG2 by phosphorylation.
  VAV2/VAV1/VAV3 binds BLNK.
  VAV2/VAV1/VAV3 activates RAC1/RAC2/RAC3.
  Calcium cation activates PPP3CA group (PPP3CA, PPP3CC, PPP3CB, PPP3R2, PPP3R1).
  PPP3CA group dephosphorylates NFATC1/NFATC3.
  INPP5D/INPPL1 binds 102186356 [FCGR2B].
  INPP5D/INPPL1 inhibits Phosphatidylinositol-3,4,5-trisphosphate by dephosphorylation.
  The complex of MALT1 + BCL10 + CARD11 activates IKBKG by ubiquitination.
  IKBKB phosphorylates NFKBIB/NFKBIA/NFKBIE.
  NFKBIB/NFKBIA/NFKBIE dissociates from NFKB1/RELA.

Genes
  PIK3CA (102168391): phosphatidylinositol 4,5-bisphosphate 3-kinase catalytic subunit alpha isoform [K00922; EC 2.7.1.153]
  PIK3CD (102177551): phosphatidylinositol 4,5-bisphosphate 3-kinase catalytic subunit delta isoform isoform X1 [K00922; EC 2.7.1.153]
  PIK3CB (102185042): phosphatidylinositol 4,5-bisphosphate 3-kinase catalytic subunit beta isoform [K00922; EC 2.7.1.153]
  NFKB1 (102175660): nuclear factor NF-kappa-B p105 subunit isoform X1 [K02580]
  NFKBIB (102181421): NF-kappa-B inhibitor beta isoform X1 [K02581]
  PIK3R2 (102170135): phosphatidylinositol 3-kinase regulatory subunit beta isoform X1 [K02649]
  PIK3R3 (102179343): phosphatidylinositol 3-kinase regulatory subunit gamma [K02649]
  PIK3R1 (102188710): phosphatidylinositol 3-kinase regulatory subunit alpha isoform X1 [K02649]
  HRAS (102186668): GTPase HRas isoform X1 [K02833]
  GSK3B (102176363): glycogen synthase kinase-3 beta isoform X1 [K03083; EC 2.7.11.26]
  INPP5D (102170935): phosphatidylinositol 3,4,5-trisphosphate 5-phosphatase 1 [K03084; EC 3.1.3.86]
  SOS2 (102184154): son of sevenless homolog 2 [K03099]
  SOS1 (102185660): son of sevenless homolog 1 isoform X1 [K03099]
  CR2 (102186615): complement receptor type 2 isoform X3 [K04012]
  PPP3CA (102176770): serine/threonine-protein phosphatase 2B catalytic subunit alpha isoform isoform X1 [K04348; EC 3.1.3.16]
  PPP3CC (102179767): serine/threonine-protein phosphatase 2B catalytic subunit gamma isoform isoform X1 [K04348; EC 3.1.3.16]
  PPP3CB (102184033): serine/threonine-protein phosphatase 2B catalytic subunit beta isoform isoform X1 [K04348; EC 3.1.3.16]
  GRB2 (102170356): growth factor receptor-bound protein 2 [K04364]
  RAF1 (108638619): RAF proto-oncogene serine/threonine-protein kinase [K04366; EC 2.7.11.1]
  MAP2K1 (102190520): dual specificity mitogen-activated protein kinase kinase 1 isoform X4 [K04368; EC 2.7.12.2]
  MAP2K2 (102175285): dual specificity mitogen-activated protein kinase kinase 2 [K04369; EC 2.7.12.2]
  MAPK1 (102186040): mitogen-activated protein kinase 1 [K04371; EC 2.7.11.24]
  MAPK3 (102188824): mitogen-activated protein kinase 3 [K04371; EC 2.7.11.24]
  FOS (102171520): proto-oncogene c-Fos [K04379]
  RAC1 (102173438): ras-related C3 botulinum toxin substrate 1 isoform X1 [K04392]
  NFATC1 (102188180): nuclear factor of activated T-cells, cytoplasmic 1 isoform X1 [K04446]
  JUN (102185423): transcription factor AP-1 [K04448]
  AKT1 (100860904): RAC-alpha serine/threonine-protein kinase [K04456; EC 2.7.11.1]
  AKT3 (102174051): RAC-gamma serine/threonine-protein kinase isoform X1 [K04456; EC 2.7.11.1]
  AKT2 (102187521): RAC-beta serine/threonine-protein kinase [K04456; EC 2.7.11.1]
  CHUK (102181262): inhibitor of nuclear factor kappa-B kinase subunit alpha isoform X1 [K04467; EC 2.7.11.10]
  NFKBIA (102169137): NF-kappa-B inhibitor alpha [K04734]
  RELA (102174096): transcription factor p65 [K04735]
  PTPN6 (102190308): tyrosine-protein phosphatase non-receptor type 6 isoform X1 [K05697; EC 3.1.3.48]
  VAV2 (102176802): guanine nucleotide exchange factor VAV2 isoform X1 [K05730]
  VAV1 (102177428): proto-oncogene vav [K05730]
  VAV3 (102189645): guanine nucleotide exchange factor VAV3 [K05730]
  LYN (102184639): tyrosine-protein kinase Lyn isoform X1 [K05854; EC 2.7.10.2]
  SYK (102174120): tyrosine-protein kinase SYK isoform X1 [K05855; EC 2.7.10.2]
  PLCG2 (102180337): 1-phosphatidylinositol 4,5-bisphosphate phosphodiesterase gamma-2 [K05859; EC 3.1.4.11]
  NFKBIE (102181909): NF-kappa-B inhibitor epsilon isoform X1 [K05872]
  PPP3R2 (102177339): calcineurin subunit B type 2 [K06268]
  PPP3R1 (102182602): calcineurin subunit B type 1 isoform X1 [K06268]
  CD19 (102180277): B-lymphocyte antigen CD19 isoform X1 [K06465]
  CD22 (102185210): B-cell receptor CD22 isoform X1 [K06467]
  CD72 (102177060): CD72 antigen [K06504]
  CD79A (102174687): CD79A antigen [K06506]
  CD79B (102177093): CD79B antigen [K06507]
  CD81 (100860811): CD81 antigen [K06508]
  102171241: leukocyte immunoglobulin-like receptor subfamily A member 6 [K06512]
  IKBKB (102177406): inhibitor of nuclear factor kappa-B kinase subunit beta isoform X1 [K07209; EC 2.7.11.10]
  IKBKG (102171591): NF-kappa-B essential modulator isoform X1 [K07210]
  CARD11 (102190375): caspase recruitment domain-containing protein 11 [K07367]
  BCL10 (102188458): B-cell lymphoma/leukemia 10 [K07368]
  MALT1 (102173520): mucosa-associated lymphoid tissue lymphoma translocation protein 1 isoform X1 [K07369; EC 3.4.22.-]
  BTK (102176204): tyrosine-protein kinase BTK [K07370; EC 2.7.10.2]
  BLNK (102191104): B-cell linker protein [K07371]
  KRAS (102172519): GTPase KRas isoform X1 [K07827]
  NRAS (102187180): GTPase NRas [K07828]
  RAC2 (102178149): ras-related C3 botulinum toxin substrate 2 [K07860]
  RAC3 (102178569): ras-related C3 botulinum toxin substrate 3 isoform X1 [K07861]
  BLK (102174117): tyrosine-protein kinase Blk [K08890; EC 2.7.10.2]
  DAPP1 (102178892): dual adapter for phosphotyrosine and 3-phosphotyrosine and 3-phosphoinositide [K12229]
  PIK3AP1 (102172864): phosphoinositide 3-kinase adapter protein 1 [K12230]
  RASGRP3 (102190608): ras guanyl-releasing protein 3 isoform X1 [K12362]
  102186356: low affinity immunoglobulin gamma Fc region receptor II isoform X1 [K12560]
  INPPL1 (102178924): phosphatidylinositol 3,4,5-trisphosphate 5-phosphatase 2 [K15909; EC 3.1.3.86]
  NFATC3 (102180958): nuclear factor of activated T-cells, cytoplasmic 3 isoform X1 [K17333]
  PRKCB (102172114): protein kinase C beta type isoform X2 [K19662; EC 2.7.11.13]
  BANK1 (102176311): B-cell scaffold protein with ankyrin repeats [K26239]

This pathway is B cell receptor signaling pathway - Capra hircus (goat).
KEGG pathway chx04662
Class: Organismal Systems > Immune system

B cells are an important component of adaptive immunity. They produce and secrete millions of different antibody molecules, each of which recognizes a different (foreign) antigen. The B cell receptor (BCR) is an integral membrane protein complex that is composed of two immunoglobulin (Ig) heavy chains, two Ig light chains and two heterodimers of Ig-alpha and Ig-beta. After BCR ligation by antigen, three main protein tyrosine kinases (PTKs) -the SRC-family kinase LYN, SYK and the TEC-family kinase BTK- are activated. Phosphatidylinositol 3-kinase (PI3K) and phospholipase C-gamma 2 (PLC-gamma 2) are important downstream effectors of BCR signalling. This signalling ultimately results in the expression of immediate early genes that further activate the expression of other genes involved in B cell proliferation, differentiation and Ig production as well as other processes.
